Amino sugar and nucleotide sugar metabolism in Gordonia sp. KTR9
Subsystem of Path2Models BMID000000142228, a genome-scale metabolic model of Gordonia sp. KTR9. It holds 23 reactions and 23 genes.
The model assigns no subsystems; reactions are grouped by the KEGG pathway of their KEGG reaction, so a group may be only a fragment of its pathway. Arrows are two-way because the pipeline did not curate directions.

reaction | equation | compartment | EC | gene rule | PMID
MNXR2597_i: GDP-L-fucose:NADP+ 4-oxidoreductase (3,5-epimerizing) | H(+) + GDP-4-dehydro-6-deoxy-alpha-D-mannose(2-) + NADPH <=> GDP-beta-L-fucose(2-) + NADP(+) | intracellular | 1.1.1.271 | KTR9_1075 | -
MNXR55988_i: UDP-N-acetylmuramate:NADP+ oxidoreductase | H(+) + UDP-N-acetyl-3-O-(1-carboxylatovinyl)-alpha-D-glucosamine + NADPH <=> NADP(+) + UDP-N-acetyl-alpha-D-muramate | intracellular | 1.1.1.158 | KTR9_0663 | -
MNXR56251_i: UDP-N-acetylmuramate:NADP+ oxidoreductase | H(+) + NADH(2-) + UDP-N-acetyl-3-O-(1-carboxylatovinyl)-alpha-D-glucosamine <=> UDP-N-acetyl-alpha-D-muramate + NAD(+) | intracellular | 1.1.1.158 | KTR9_0663 | -
MNXR24865_i: UDP-glucose:NAD+ 6-oxidoreductase | H2O + UDP-D-glucose(2-) + 2 NAD(+) <=> 3 H(+) + 2 NADH(2-) + UDP-alpha-D-glucuronate(3-) | intracellular | 1.1.1.22 | KTR9_1053 or KTR9_4212 | -
MNXR2783_i: GDP-mannose 4,6-hydro-lyase (GDP-4-dehydro-6-deoxy-D-mannose-forming) | H2O + GDP-4-dehydro-6-deoxy-alpha-D-mannose(2-) <=> GDP-alpha-D-mannose | intracellular | 4.2.1.47 | KTR9_1076 | -
MNXR3412_i: GTP:alpha-D-mannose-1-phosphate guanylyltransferase | H(+) + GTP + alpha-D-mannose 1-phosphate(2-) <=> diphosphate(3-) + GDP-alpha-D-mannose | intracellular | 2.7.7.13 | KTR9_1792 | -
MNXR55693_i: GDP:D-mannose-1-phosphate guanylyltransferase | H(+) + GDP-alpha-D-mannose + phosphate <=> H(+) + GDP(2-) + alpha-D-mannose 1-phosphate(2-) | intracellular | 2.7.7.22 | KTR9_1792 | -
MNXR37123_i: UTP:alpha-D-glucose-1-phosphate uridylyltransferase | H(+) + diphosphate(3-) + UDP-D-glucose(2-) <=> H(+) + UTP (3-) + alpha-D-glucose 1-phosphate(2-) | intracellular | 2.7.7.9 | KTR9_1327 | -
MNXR34277_i: alpha-D-Glucose 1-phosphate 1,6-phosphomutase | alpha-D-glucose 6-phosphate(2-) <=> alpha-D-glucose 1-phosphate(2-) | intracellular | 5.4.2.10, 5.4.2.2, 5.4.2.5, 5.4.2.6, 5.4.2.8 | KTR9_3478 | -
MNXR33815_i: ATP:alpha-D-glucose-1-phosphate adenylyltransferase | H(+) + ATP + alpha-D-glucose 1-phosphate(2-) <=> diphosphate(3-) + ADP-D-glucose | intracellular | 2.7.7.27 | KTR9_2404 or KTR9_3345 | -
MNXR5200_i: UTP:N-acetyl-alpha-D-glucosamine-1-phosphate uridylyltransferase | H(+) + diphosphate(3-) + UDP-N-acetyl-alpha-D-glucosamine(2-) <=> H(+) + UTP (3-) + N-acetyl-alpha-D-glucosamine 1-phosphate(2-) | intracellular | 2.7.7.23 | KTR9_1460 | -
MNXR2417_i: Acetyl-CoA:D-glucosamine-1-phosphate N-acetyltransferase | H(+) + CoA + N-acetyl-alpha-D-glucosamine 1-phosphate(2-) <=> acetyl-CoA(4-) + alpha-D-glucosamine 1-phosphate(1-) | intracellular | 2.3.1.157 | KTR9_1460 | -
MNXR4183_i: D-Glucosamine 1-phosphate 1,6-phosphomutase | alpha-D-glucosamine 1-phosphate(1-) <=> 2-ammonio-2-deoxy-D-glucopyranose 6-phosphate(1-) | intracellular | 5.4.2.10, 5.4.2.2 | KTR9_1646 | -
MNXR37162_i: L-glutamine:D-fructose-6-phosphate isomerase (deaminating) | L-glutamine zwitterion + beta-D-fructofuranose 6-phosphate(2-) <=> 2-ammonio-2-deoxy-D-glucopyranose 6-phosphate(1-) + L-glutamate | intracellular | 2.6.1.16 | KTR9_1651 or KTR9_1923 | -
MNXR37125_i: D-glucosamine-6-phosphate aminohydrolase (ketol isomerizing) | H2O + 2-ammonio-2-deoxy-D-glucopyranose 6-phosphate(1-) <=> NH4(+) + beta-D-fructofuranose 6-phosphate(2-) | intracellular | 3.5.99.6 | KTR9_1923 or KTR9_1651 | -
MNXR35757_i: alpha-D-Glucose 6-phosphate ketol-isomerase | beta-D-fructofuranose 6-phosphate(2-) <=> alpha-D-glucose 6-phosphate(2-) | intracellular | 5.3.1.9 | KTR9_1241 | -
MNXR14890_i: ATP:alpha-D-glucose 6-phosphotransferase | H(+) + alpha-D-glucose 6-phosphate(2-) + ADP <=> ATP + alpha-D-glucose | intracellular | 2.7.1.1, 2.7.1.2 | KTR9_3032 or KTR9_2161 | -
MNXR14977_i: Polyphosphate:D-glucose 6-phosphotransferase | an oligophosphate + alpha-D-glucose <=> an oligophosphate + alpha-D-glucose 6-phosphate(2-) | intracellular | 2.7.1.63 | KTR9_2161 or KTR9_3032 | -
MNXR35952_i: ATP:D-fructose 6-phosphotransferase | H(+) + ADP + beta-D-fructofuranose 6-phosphate(2-) <=> beta-D-fructofuranose + ATP | intracellular | 2.7.1.1, 2.7.1.4 | KTR9_1176 | -
MNXR35641_i: D-mannose-6-phosphate aldose-ketose-isomerase | beta-D-fructofuranose 6-phosphate(2-) <=> D-mannopyranose 6-phosphate(2-) | intracellular | 5.3.1.8 | KTR9_3337 | -
MNXR55998_i: UDP-glucose 4-epimerase | UDP-D-glucose(2-) <=> UDP-alpha-D-galactose | intracellular | 5.1.3.2 | KTR9_0468 or KTR9_0906 | -
MNXR55980_i: Phosphoenolpyruvate:UDP-N-acetyl-D-glucosamine 1-carboxyvinyl-transferase | UDP-N-acetyl-alpha-D-glucosamine(2-) + phosphoenolpyruvate <=> UDP-N-acetyl-3-O-(1-carboxylatovinyl)-alpha-D-glucosamine + phosphate | intracellular | 2.5.1.7 | KTR9_1871 | -
MNXR5635_i: chitobiose N-acetylglucosaminohydrolase | N,N'-diacetylchitobiose + H2O <=> 2 N-acetyl-D-glucosamine | intracellular | 3.2.1.52 | KTR9_4301 | -

Genes: KTR9_1241, KTR9_3478, KTR9_3032, KTR9_2161, KTR9_1327, KTR9_1053, KTR9_4212, KTR9_1176, KTR9_3337, KTR9_1075, KTR9_1076, KTR9_1792, KTR9_0468, KTR9_0906, KTR9_1651, KTR9_1923, KTR9_2404, KTR9_3345, KTR9_1460, KTR9_1646, KTR9_1871, KTR9_0663, KTR9_4301